Protein lipoylation via endogenous pathway in Novipirellula aureliae

Class: Protein modification. Proteins placed by automatic annotation (unreviewed entries).

Sub-pathway: protein N(6)-(lipoyl)lysine from octanoyl-[acyl-carrier-protein]
Step 2 of 2: lipoyl synthase (EC 2.8.1.8). Genes: lipA (Q31b_48210, A0A5C6DI71)
  [[Fe-S] cluster scaffold protein carrying a second [4Fe-4S](2+) cluster] + N(6)-octanoyl-L-lysyl-[protein] + 2 oxidized [2Fe-2S]-[ferredoxin] + 2 S-adenosyl-L-methionine + 4 H(+) = [[Fe-S] cluster scaffold protein] + N(6)-[(R)-dihydrolipoyl]-L-lysyl-[protein] + 4 Fe(3+) + 2 hydrogen sulfide + 2 5'-deoxyadenosine + 2 L-methionine + 2 reduced [2Fe-2S]-[ferredoxin] [RHEA:16585]
